One subsystem of Gut microbiome atlas model msp_0559, a genome-scale metabolic model of unclassified Lachnoclostridium (metagenomic species pangenome msp_0559): 62 reactions.
The model file names no subsystems; reactions are grouped by the subsystem or pathway that their identifiers have in BiGG, VMH, KEGG or MetaCyc, so a group may be only a fragment of its pathway.

- H2O + ATP → ADP + Phosphate + H+ in the cytosol. ATP phosphohydrolase (protein-secreting) (EC 3.6.1.3, 3.6.1.5, 3.6.1.8, 3.6.1.15, 3.6.3.1, 3.6.3.2, 3.6.3.3, 3.6.3.4, 3.6.3.5, 3.6.3.6, 3.6.3.7, 3.6.3.8, 3.6.3.9, 3.6.3.10, 3.6.3.11, 3.6.3.12, 3.6.3.14, 3.6.3.15, 3.6.3.16, 3.6.3.17, 3.6.3.18, 3.6.3.19, 3.6.3.20, 3.6.3.21, 3.6.3.22, 3.6.3.23, 3.6.3.24, 3.6.3.25, 3.6.3.26, 3.6.3.27, 3.6.3.28, 3.6.3.29, 3.6.3.30, 3.6.3.31, 3.6.3.32, 3.6.3.33, 3.6.3.34, 3.6.3.35, 3.6.3.36, 3.6.3.37, 3.6.3.38, 3.6.3.39, 3.6.3.40, 3.6.3.41, 3.6.3.42, 3.6.3.43, 3.6.3.44, 3.6.3.46, 3.6.3.47, 3.6.3.48, 3.6.3.49, 3.6.3.50, 3.6.3.51, 3.6.3.52, 3.6.3.53, 3.6.4.1, 3.6.4.2, 3.6.4.3, 3.6.4.4, 3.6.4.5, 3.6.4.6, 3.6.4.7, 3.6.4.8, 3.6.4.9, 3.6.4.10, 3.6.4.11, 3.6.1.-), no gene assigned.
- ATP + AMP ⇌ 2 ADP in the cytosol. ATP:AMP phosphotransferase (EC 2.7.4.3), no gene assigned.
- H2O + 2 H+ + Urea → CO2 + 2 NH3 in the cytosol. Urea amidohydrolase (EC 3.5.1.5), no gene assigned.
- ATP + CO2 + NH3 ⇌ ADP + H+ + Carbamoylphosphate in the cytosol. ATP:carbamate phosphotransferase (EC 2.7.2.2), no gene assigned.
- H2O + AMP ⇌ ribose-5-phosphate + Adenine in the cytosol. AMP phosphoribohydrolase (EC 3.2.2.4), no gene assigned.
- PRPP + Adenine → PPi + AMP in the cytosol. AMP:pyrophosphate phosphoribosyltransferase (EC 2.4.2.7, 2.4.2.8), no gene assigned.
- Phosphate + H+ + Adenosine ⇌ Adenine + Ribose 1-phosphate in the cytosol. Adenosine:orthophosphate ribosyltransferase (EC 2.4.2.1), no gene assigned.
- Phosphate + H+ + Deoxyadenosine ⇌ Adenine + deoxyribose-1-phosphate in the cytosol. Deoxyadenosine:orthophosphate ribosyltransferase (EC 2.4.2.1, 2.4.2.4), no gene assigned.
- Phosphate + H+ + Deoxyguanosine ⇌ Guanine + deoxyribose-1-phosphate in the cytosol. Deoxyguanosine:orthophosphate ribosyltransferase (EC 2.4.2.1, 2.4.2.4), no gene assigned.
- PRPP + Guanine → PPi + GMP in the cytosol. GMP:pyrophosphate phosphoribosyltransferase (EC 2.4.2.7, 2.4.2.8, 2.4.2.22), no gene assigned.
- ATP + GMP ⇌ ADP + GDP in the cytosol. ATP:(d)GMP phosphotransferase (EC 2.7.4.8), no gene assigned.
- H2O + GMP → Phosphate + H+ + Guanosine in the cytosol. Guanosine 5'-monophosphate phosphohydrolase (EC 3.1.3.5, 3.1.3.5), no gene assigned.
- Phosphate + H+ + Guanosine ⇌ Guanine + Ribose 1-phosphate in the cytosol. guanosine:orthophosphate ribosyltransferase (EC 2.4.2.1, 2.4.2.15), no gene assigned.
- Phosphate + H+ + Inosine ⇌ HYXN + Ribose 1-phosphate in the cytosol. inosine:orthophosphate ribosyltransferase (EC 2.4.2.1, 2.4.2.15), no gene assigned.
- PRPP + HYXN → PPi + IMP in the cytosol. IMP:pyrophosphate phosphoribosyltransferase (EC 2.4.2.8), no gene assigned.
- H2O + IMP → Phosphate + H+ + Inosine in the cytosol. Inosine 5'-monophosphate phosphohydrolase (EC 3.1.3.5, 3.1.3.5), no gene assigned.
- H2O + IMP ⇌ FAICAR in the cytosol. IMP 1,2-hydrolase (decyclizing) (EC 3.5.4.10), no gene assigned.
- H2O + NAD + IMP ⇌ NADH + H+ + XMP in the cytosol. IMP:NAD+ oxidoreductase (EC 1.1.1.205), no gene assigned.
- ATP + NH3 + XMP ⇌ PPi + AMP + H+ + GMP in the cytosol. Xanthosine-5'-phosphate:ammonia ligase (AMP-forming) (EC 6.3.4.1, 6.3.5.2), no gene assigned.
- H2O + ATP + L-Glutamine + XMP → PPi + AMP + L-Glutamate + H+ + GMP in the cytosol. Xanthosine-5'-phosphate:L-glutamine amido-ligase (AMP-forming) (EC 6.3.5.2), no gene assigned.
- H2O + XMP → Phosphate + H+ + Xanthosine in the cytosol. Xanthosine 5'-phosphate phosphohydrolase (EC 3.1.3.5, 3.1.3.5), no gene assigned.
- Phosphate + H+ + Xanthosine ⇌ XAN + Ribose 1-phosphate in the cytosol. Xanthosine:orthophosphate ribosyltransferase (EC 2.4.2.1), no gene assigned.
- H2O + NAD + HYXN ⇌ NADH + H+ + XAN in the cytosol. Xanthine:NAD+ oxidoreductase (EC 1.17.1.4, 1.1.1.204), no gene assigned.
- H2O + NAD + XAN → NADH + H+ + Urate in the cytosol. xanthine:NAD+ oxidoreductase (EC 1.17.1.4, 1.1.1.204), no gene assigned.
- PRPP + XAN → PPi + XMP in the cytosol. XMP:pyrophosphate phosphoribosyltransferase (EC 2.4.2.22, 2.4.2.8), no gene assigned.
- GTP + L-Aspartate + IMP ⇌ Phosphate + GDP + 2 H+ + Adenylosuccinate in the cytosol. IMP:L-aspartate ligase (GDP-forming) (EC 6.3.4.4), no gene assigned.
- Adenylosuccinate ⇌ AMP + Fumarate in the cytosol. N6-(1,2-Dicarboxyethyl)AMP AMP-lyase (EC 4.3.2.2), no gene assigned.
- SAICAR ⇌ Fumarate + AICAR in the cytosol. 1-(5'-Phosphoribosyl)-5-amino-4-(N-succinocarboxamide)-imidazole (EC 4.3.2.2), no gene assigned.
- 10-Formyltetrahydrofolate + AICAR → Tetrahydrofolate + FAICAR in the cytosol. 10-Formyltetrahydrofolate:5'-phosphoribosyl-5-amino-4- (EC 2.1.2.3), no gene assigned.
- Phosphate + H+ + Deoxyinosine ⇌ HYXN + deoxyribose-1-phosphate in the cytosol. Deoxyinosine:orthophosphate ribosyltransferase (EC 2.4.2.1, 2.4.2.4), no gene assigned.
- H2O + AMP → Phosphate + H+ + Adenosine in the cytosol. Adenosine 5'-monophosphate phosphohydrolase (EC 3.1.3.5, 3.1.3.5), no gene assigned.
- H2O + AppppA → ATP + AMP in the cytosol. P1,P4-Bis(5'-adenosyl) tetraphosphate nucleotidohydrolase (EC 3.6.1.17), no gene assigned.
- H2O + cAMP → AMP in the cytosol. Adenosine 3',5'-phosphate 5'-nucleotidohydrolase (EC 3.1.4.17), no gene assigned.
- H2O + GTP → PPi + GMP in the cytosol. Guanosine 5'-triphosphate pyrophosphohydrolase (EC 3.6.1.8, 3.6.1.19), no gene assigned.
- ATP + GTP → AMP + Guanosine 5'-triphosphate,3'-diphosphate in the cytosol. ATP:GTP 3'-pyrophosphotransferase (EC 2.7.6.5), no gene assigned.
- H2O + Guanosine 5'-triphosphate,3'-diphosphate → Phosphate + H+ + Guanosine 3',5'-bis(diphosphate) in the cytosol. Guanosine 3'-diphosphate 5'-triphosphate 5'-phosphohydrolase (EC 3.6.1.11, 3.6.1.40), no gene assigned.
- H2O + Guanosine 3',5'-bis(diphosphate) → PPi + GDP in the cytosol. Guanosine-3',5'-bis(diphosphate) 3'-pyrophosphohydrolase (EC 3.1.7.2), no gene assigned.
- GDP + Phosphoenolpyruvate → Pyruvate + GTP in the cytosol. GTP:pyruvate O2-phosphotransferase (EC 2.7.1.40), no gene assigned.
- H2O + ITP → PPi + IMP in the cytosol. Inosine 5'-triphosphate pyrophosphohydrolase (EC 3.6.1.8, 3.6.1.19), no gene assigned.
- H2O + ADPribose → AMP + ribose-5-phosphate in the cytosol. ADPribose ribophosphohydrolase (EC 3.6.1.13), no gene assigned.
- H2O + L-Glutamine + PRPP → PPi + L-Glutamate + 5-Phosphoribosylamine in the cytosol. 5-Phosphoribosylamine:pyrophosphate phosphoribosyltransferase (EC 2.4.2.14), no gene assigned.
- ATP + Glycine + 5-Phosphoribosylamine → ADP + Phosphate + H+ + GAR in the cytosol. 5-Phospho-D-ribosylamine:glycine ligase (ADP-forming) (EC 6.3.4.13), no gene assigned.
- 10-Formyltetrahydrofolate + GAR → H+ + Tetrahydrofolate + N-Formyl-GAR in the cytosol. 10-Formyltetrahydrofolate:5'-phosphoribosylglycinamide (EC 2.1.2.2), no gene assigned.
- H2O + ATP + L-Glutamine + N-Formyl-GAR → ADP + Phosphate + L-Glutamate + H+ + 5'-Phosphoribosylformylglycinamidine in the cytosol. 5'-Phosphoribosylformylglycinamide:L-glutamine amido-ligase (EC 6.3.5.3), no gene assigned.
- ATP + 5'-Phosphoribosylformylglycinamidine ⇌ ADP + Phosphate + H+ + AIR in the cytosol. 2-(Formamido)-N1-(5-phosphoribosyl)acetamidine cyclo-ligase (EC 6.3.3.1), no gene assigned.
- H2O + GppppG → GTP + GMP in the cytosol. P1,P4-Bis(5'-nucleosyl)-tetraphosphate nucleotidohydrolase (EC 3.6.1.17), no gene assigned.
- H2O + XppppX → XMP + XTP in the cytosol. P1,P4-Bis(5'-nucleosyl)-tetraphosphate nucleotidohydrolase (EC 3.6.1.17), no gene assigned.
- H2O + XTP → PPi + XMP in the cytosol. XTP pyrophosphohydrolase (EC 3.6.1.19), no gene assigned.
- H2O + dITP → PPi + dIMP in the cytosol. 2'-Deoxyinosine-5'-triphosphate pyrophosphohydrolase (EC 3.6.1.19), no gene assigned.
- H2O + 2',3'-Cyclic AMP → 3'-AMP in the cytosol. 2',3'-Cyclic AMP 3'-nucleotidohydrolase (EC 3.1.4.16), no gene assigned.
- H2O + 3'-AMP → Phosphate + H+ + Adenosine in the cytosol. 3'-Adenosine monophosphate phosphohydrolase (EC 3.1.3.6), no gene assigned.
- PRPP + 5-Amino-4-imidazolecarboxyamide → PPi + AICAR in the cytosol. 1-(5'-Phosphoribosyl)-5-amino-4-imidazolecarboxamide:pyrophosphate (EC 2.4.2.7), no gene assigned.
- ATP + L-Aspartate + 5'-Phosphoribosyl-4-carboxy-5-aminoimidazole → ADP + Phosphate + 2 H+ + SAICAR in the cytosol. 1-(5-Phosphoribosyl)-5-amino-4-carboxyimidazole:L-aspartate ligase (EC 6.3.2.6), no gene assigned.
- H2O + 2',3'-Cyclic GMP → Gp in the cytosol. 2',3'-Cyclic GMP 3'-nucleotidohydrolase (EC 3.1.4.16), no gene assigned.
- H2O + Gp → Phosphate + H+ + Guanosine in the cytosol. Guanosine 3'-phosphate phosphohydrolase (EC 3.1.3.6), no gene assigned.
- 5'-Phosphoribosyl-4-carboxy-5-aminoimidazole → H+ + 5-phosphoribosyl-5-carboxyaminoimidazole in the cytosol. 5-carboxyamino-1-(5-phospho-D-ribosyl)imidazole carboxymutase (EC 5.4.99.18), no gene assigned.
- GTP + trdrd → H2O + dGTP + trdox in the cytosol. Ribonucleotide reductase: GTP (EC 1.17.4.2), no gene assigned.
- H2O + dGTP → PPi + dGMP in the cytosol. 2'-Deoxyguanosine 5'-triphosphate pyrophosphohydrolase (EC 3.6.1.19), no gene assigned.
- H2O + dGMP → Phosphate + H+ + Deoxyguanosine in the cytosol. 2'-Deoxyguanosine 5'-monophosphate phosphohydrolase (EC 3.1.3.5, 3.1.3.5), no gene assigned.
- H+ + Deoxyguanosine + Triphosphate → H2O + dGTP in the cytosol. dGTP triphosphohydrolase (EC 3.1.5.1), no gene assigned.
- ATP + dGMP ⇌ ADP + dGDP in the cytosol. ATP:(d)GMP phosphotransferase (EC 2.7.4.12, 2.7.4.8), no gene assigned.
- Phosphoenolpyruvate + dGDP → Pyruvate + dGTP in the cytosol. dATP:pyruvate O2-phosphotransferase (EC 2.7.1.40), no gene assigned.

Subsystem: Purine metabolism